# beta-Alanine metabolism - Comamonas sediminis
KEGG pathway csen00410
Organism: Comamonas sediminis (Prokaryotes > Bacteria > Betaproteobacteria > Comamonas)
Genes are placed on KEGG's reference pathway by orthology. The organism may not use every step.
Class: Metabolism > Metabolism of other amino acids

## Pyrimidine degradation, uracil => beta-alanine, thymine => 3-aminoisobutanoate (module M00046, complete in this genome)
1) Uracil <=> 5,6-Dihydrouracil. 5,6-Dihydrouracil + NAD+ <=> Uracil + NADH + H+ (R00977, EC 1.3.1.1). Catalysed by dihydropyrimidine dehydrogenase (NAD+) subunit PreT: ACQYWY_19785; dihydropyrimidine dehydrogenase (NAD+) subunit PreA: preA (ACQYWY_19790).
2) 5,6-Dihydrouracil <=> 3-Ureidopropionate. 5,6-Dihydrouracil + H2O <=> 3-Ureidopropionate (R02269, EC 3.5.2.2). Catalysed by dihydropyrimidinase: hydA (ACQYWY_19800).
3) 3-Ureidopropionate <=> beta-Alanine. 3-Ureidopropionate + H2O <=> beta-Alanine + CO2 + Ammonia (R00905, EC 3.5.1.6). Catalysed by beta-ureidopropionase / N-carbamoyl-L-amino-acid hydrolase: ACQYWY_16140, ACQYWY_19805.
4) New starting compound: Thymine => (R)-5,6-Dihydrothymine. (R)-5,6-Dihydrothymine + NAD+ <=> Thymine + NADH + H+ (R11026, EC 1.3.1.1). Catalysed by dihydropyrimidine dehydrogenase (NAD+) subunit PreT: ACQYWY_19785; dihydropyrimidine dehydrogenase (NAD+) subunit PreA: preA.
5) (R)-5,6-Dihydrothymine => (R)-3-Ureidoisobutyrate. (R)-5,6-Dihydrothymine + H2O <=> (R)-3-Ureidoisobutyrate (R03055, EC 3.5.2.2). Catalysed by dihydropyrimidinase: hydA.
6) (R)-3-Ureidoisobutyrate => (R)-3-Amino-2-methylpropanoate. (R)-3-Ureidoisobutyrate + H2O <=> (R)-3-Amino-2-methylpropanoate + CO2 + Ammonia (R04666, EC 3.5.1.6). Catalysed by beta-ureidopropionase / N-carbamoyl-L-amino-acid hydrolase: ACQYWY_16140, ACQYWY_19805.

## Further reactions
  Propanoyl-CoA <=> Propenoyl-CoA. Electron-transferring flavoprotein + Propanoyl-CoA <=> Reduced electron-transferring flavoprotein + Propenoyl-CoA (R04432, EC 1.3.8.1). Catalysed by butyryl-CoA dehydrogenase: ACQYWY_13530.
  Propenoyl-CoA <=> 3-Hydroxypropionyl-CoA. 3-Hydroxypropionyl-CoA <=> Propenoyl-CoA + H2O (R03045, EC 4.2.1.17). Catalysed by enoyl-CoA hydratase: ACQYWY_20000.
  3-Oxopropanoate => Acetyl-CoA. 3-Oxopropanoate + CoA + NAD+ <=> Acetyl-CoA + CO2 + NADH + H+ (R00705, EC 1.2.1.18, 1.2.1.27). Catalysed by malonate-semialdehyde dehydrogenase (acetylating) / methylmalonate-semialdehyde dehydrogenase: ACQYWY_04110, ACQYWY_16130.
  3-Oxopropanoate => Acetyl-CoA. 3-Oxopropanoate + CoA + NADP+ <=> Acetyl-CoA + CO2 + NADPH + H+ (R00706, EC 1.2.1.18). Catalysed by malonate-semialdehyde dehydrogenase (acetylating) / methylmalonate-semialdehyde dehydrogenase: ACQYWY_04110, ACQYWY_16130.
  3-Oxopropanoate <=> beta-Alanine. L-Alanine + 3-Oxopropanoate <=> Pyruvate + beta-Alanine (R00907, EC 2.6.1.18). Catalysed by beta-alanine--pyruvate transaminase: ACQYWY_16125.
  beta-Alanine <=> 3-Oxopropanoate. beta-Alanine + 2-Oxoglutarate <=> 3-Oxopropanoate + L-Glutamate (R00908, EC 2.6.1.19). Catalysed by 4-aminobutyrate aminotransferase / (S)-3-amino-2-methylpropionate transaminase / 5-aminovalerate transaminase: ACQYWY_12065.
  beta-Alanine => Pantothenate. ATP + (R)-Pantoate + beta-Alanine <=> AMP + Diphosphate + Pantothenate (R02473, EC 6.3.2.1). Catalysed by pantoate--beta-alanine ligase: panC (ACQYWY_13965).
  Malonyl-CoA => Acetyl-CoA. Malonyl-CoA <=> Acetyl-CoA + CO2 (R00233, EC 4.1.1.9). Catalysed by malonyl-CoA decarboxylase: ACQYWY_08845.
  3-Aminopropanal => beta-Alanine. 3-Aminopropanal + NAD+ + H2O <=> beta-Alanine + NADH + H+ (R00904, EC 1.2.1.3). Catalysed by aldehyde dehydrogenase (NAD+): ACQYWY_04070.
  4-Aminobutyraldehyde => 4-Aminobutanoate. 4-Aminobutyraldehyde + NAD+ + H2O <=> 4-Aminobutanoate + NADH + H+ (R02549, EC 1.2.1.3). Catalysed by aldehyde dehydrogenase (NAD+): ACQYWY_04070.

## Modules complete in this genome
  Pyrimidine degradation, uracil => beta-alanine, thymine => 3-aminoisobutanoate (M00046)
